Organism: Balaenoptera acutorostrata. Proteins placed by automatic annotation (unreviewed entries).

Sub-pathway: IMP from AMP
Step 1 of 1: AMP deaminase (EC 3.5.4.6). Genes: AMPD2 (A0A383Z2Z1), AMPD1 (A0A383Z3G1)
  AMP + H2O + H(+) = IMP + NH4(+) [RHEA:14777]

Sub-pathway: IMP from hypoxanthine
Step 1 of 1: hypoxanthine phosphoribosyltransferase (EC 2.4.2.8). Genes: PRTFDC1 (A0A384ARK3)
  IMP + diphosphate = hypoxanthine + 5-phospho-alpha-D-ribose 1-diphosphate [RHEA:17973]

Pathway: IMP biosynthesis via salvage pathway (purine metabolism) in Balaenoptera acutorostrata.
